Pathway: Lipoic acid metabolism - Mycolicibacterium aurum
KEGG pathway mauu00785
Organism: Mycolicibacterium aurum (Prokaryotes > Bacteria > Actinomycetota > Mycolicibacterium)
Projected from a reference pathway through KEGG orthologs, so not all of it need apply to this organism.
Class: Metabolism > Metabolism of cofactors and vitamins

## Pyruvate oxidation, pyruvate => acetyl-CoA (module M00307, complete in this genome)
1) Pyruvate + Thiamin diphosphate => 2-(alpha-Hydroxyethyl)thiamine diphosphate. Pyruvate + Thiamin diphosphate <=> 2-(alpha-Hydroxyethyl)thiamine diphosphate + CO2 (R00014, EC 1.2.4.1). Catalysed by pyruvate dehydrogenase E1 component: aceE (NCTC10437_03509).
2) 2-(alpha-Hydroxyethyl)thiamine diphosphate + Enzyme N6-(lipoyl)lysine <=> [Dihydrolipoyllysine-residue acetyltransferase] S-acetyldihydrolipoyllysine + Thiamin diphosphate (R03270, EC 1.2.4.1). Catalysed by pyruvate dehydrogenase E1 component: aceE.
3) [Dihydrolipoyllysine-residue acetyltransferase] S-acetyldihydrolipoyllysine => Acetyl-CoA + Enzyme N6-(dihydrolipoyl)lysine. Acetyl-CoA + Enzyme N6-(dihydrolipoyl)lysine <=> CoA + [Dihydrolipoyllysine-residue acetyltransferase] S-acetyldihydrolipoyllysine (R02569, EC 2.3.1.12). Catalysed by pyruvate dehydrogenase E2 component (dihydrolipoyllysine-residue acetyltransferase): dlaT (NCTC10437_03465), pdhC (NCTC10437_04795).
Alternative to steps 1-3: Pyruvate => Acetyl-CoA. Pyruvate + CoA + NAD+ <=> Acetyl-CoA + CO2 + NADH + H+ (R00209, EC 1.2.1.104). Catalysed by pyruvate dehydrogenase E1 component: aceE; dihydrolipoyl dehydrogenase: lpd (NCTC10437_00653); pyruvate dehydrogenase E2 component (dihydrolipoyllysine-residue acetyltransferase): dlaT, pdhC.
4) Enzyme N6-(dihydrolipoyl)lysine <=> Enzyme N6-(lipoyl)lysine. Enzyme N6-(dihydrolipoyl)lysine + NAD+ <=> Enzyme N6-(lipoyl)lysine + NADH + H+ (R07618, EC 1.8.1.4). Catalysed by dihydrolipoyl dehydrogenase: lpd.

## Lipoic acid biosynthesis, plants and bacteria, octanoyl-ACP => dihydrolipoyl-E2/H (module M00881, complete in this genome)
1) Octanoyl-[acp] => [Lipoyl-carrier protein E2]-N6-octanoyl-L-lysine. Octanoyl-[acp] + Lipoyl-carrier protein E2 <=> [Lipoyl-carrier protein E2]-N6-octanoyl-L-lysine + Acyl-carrier protein (R12427, EC 2.3.1.181). Catalysed by lipoyl(octanoyl) transferase: lipB (NCTC10437_03467).
2) [Lipoyl-carrier protein E2]-N6-octanoyl-L-lysine => Enzyme N6-(dihydrolipoyl)lysine. [Lipoyl-carrier protein E2]-N6-octanoyl-L-lysine + [Fe-S] cluster scaffold protein carrying a [4Fe-4S]2+ cluster + 2 S-Adenosyl-L-methionine + 2 Reduced [2Fe-2S] ferredoxin + 8 H+ <=> Enzyme N6-(dihydrolipoyl)lysine + [Fe-S] cluster scaffold protein + 2 Hydrogen sulfide + 4 Fe2+ + 2 L-Methionine + 2 5'-Deoxyadenosine + 2 Oxidized [2Fe-2S] ferredoxin (R12423, EC 2.8.1.8). Catalysed by lipoyl synthase: lipA (NCTC10437_03468).
3) From the substrate of step 1: Octanoyl-[acp] => [Glycine cleavage system H]-N6-octanoyl-L-lysine. Octanoyl-[acp] + Glycine cleavage system H <=> [Glycine cleavage system H]-N6-octanoyl-L-lysine + Acyl-carrier protein (R12428, EC 2.3.1.181). Catalysed by lipoyl(octanoyl) transferase: lipB.
4) [Glycine cleavage system H]-N6-octanoyl-L-lysine => Dihydrolipoylprotein. [Glycine cleavage system H]-N6-octanoyl-L-lysine + [Fe-S] cluster scaffold protein carrying a [4Fe-4S]2+ cluster + 2 S-Adenosyl-L-methionine + 2 Reduced [2Fe-2S] ferredoxin + 8 H+ <=> Dihydrolipoylprotein + [Fe-S] cluster scaffold protein + 2 Hydrogen sulfide + 4 Fe2+ + 2 L-Methionine + 2 5'-Deoxyadenosine + 2 Oxidized [2Fe-2S] ferredoxin (R12424, EC 2.8.1.8). Catalysed by lipoyl synthase: lipA.

## Glycine cleavage system (module M00621, complete in this genome)
1) Glycine + Lipoylprotein <=> [Protein]-S8-aminomethyldihydrolipoyllysine + CO2 (R03425, EC 1.4.4.2). Catalysed by glycine cleavage system P protein (glycine dehydrogenase): gcvP (NCTC10437_03026).
2) [Protein]-S8-aminomethyldihydrolipoyllysine + Tetrahydrofolate <=> Dihydrolipoylprotein + 5,10-Methylenetetrahydrofolate + Ammonia (R04125, EC 2.1.2.10). Catalysed by glycine cleavage system T protein (aminomethyltransferase): gcvT_1 (NCTC10437_00994), gcvT_4 (NCTC10437_03460).
3) Dihydrolipoylprotein <=> Lipoylprotein. Dihydrolipoylprotein + NAD+ <=> Lipoylprotein + NADH + H+ (R03815, EC 1.8.1.4). Catalysed by dihydrolipoyl dehydrogenase: lpd.
4) From the substrate of step 2: Glycine + Tetrahydrofolate => Ammonia + 5,10-Methylenetetrahydrofolate. Glycine + Tetrahydrofolate + NAD+ <=> 5,10-Methylenetetrahydrofolate + Ammonia + CO2 + NADH + H+ (R01221, EC 1.4.1.27). Catalysed by glycine cleavage system P protein (glycine dehydrogenase): gcvP; dihydrolipoyl dehydrogenase: lpd; glycine cleavage system T protein (aminomethyltransferase): gcvT_1, gcvT_4; glycine cleavage system H protein: gcvH (NCTC10437_03031).

## Further reactions
2-Oxoglutarate + Thiamin diphosphate => 3-Carboxy-1-hydroxypropyl-ThPP. 2-Oxoglutarate + Thiamin diphosphate <=> 3-Carboxy-1-hydroxypropyl-ThPP + CO2 (R00621, EC 1.2.4.2). Catalysed by multifunctional 2-oxoglutarate metabolism enzyme: kgd (NCTC10437_04206).
3-Carboxy-1-hydroxypropyl-ThPP + Enzyme N6-(lipoyl)lysine <=> [Dihydrolipoyllysine-residue succinyltransferase] S-succinyldihydrolipoyllysine + Thiamin diphosphate (R03316, EC 1.2.4.2). Catalysed by multifunctional 2-oxoglutarate metabolism enzyme: kgd.
Links Thiamin diphosphate + 3-Methyl-2-oxobutanoic acid and 2-Methyl-1-hydroxypropyl-ThPP. 3-Methyl-2-oxobutanoic acid + Thiamin diphosphate <=> 2-Methyl-1-hydroxypropyl-ThPP + CO2 (R07599, EC 1.2.4.4). Catalysed by 2-oxoisovalerate dehydrogenase E1 component: pdhB_1 (NCTC10437_02319), pdhB_2 (NCTC10437_04796).
Links 2-Methyl-1-hydroxypropyl-ThPP + Enzyme N6-(lipoyl)lysine and Thiamin diphosphate + [Dihydrolipoyllysine-residue (2-methylpropanoyl)transferase] S-(2-methylpropanoyl)dihydrolipoyllysine. 2-Methyl-1-hydroxypropyl-ThPP + Enzyme N6-(lipoyl)lysine <=> [Dihydrolipoyllysine-residue (2-methylpropanoyl)transferase] S-(2-methylpropanoyl)dihydrolipoyllysine + Thiamin diphosphate (R07600, EC 1.2.4.4). Catalysed by 2-oxoisovalerate dehydrogenase E1 component: pdhB_1, pdhB_2.
Links Thiamin diphosphate + 4-Methyl-2-oxopentanoate and 3-Methyl-1-hydroxybutyl-ThPP. 4-Methyl-2-oxopentanoate + Thiamin diphosphate <=> 3-Methyl-1-hydroxybutyl-ThPP + CO2 (R07601, EC 1.2.4.4). Catalysed by 2-oxoisovalerate dehydrogenase E1 component: pdhB_1, pdhB_2.
Links 3-Methyl-1-hydroxybutyl-ThPP + Enzyme N6-(lipoyl)lysine and Thiamin diphosphate + [Dihydrolipoyllysine-residue (2-methylpropanoyl)transferase] S-(3-methylbutanoyl)dihydrolipoyllysine. 3-Methyl-1-hydroxybutyl-ThPP + Enzyme N6-(lipoyl)lysine <=> [Dihydrolipoyllysine-residue (2-methylpropanoyl)transferase] S-(3-methylbutanoyl)dihydrolipoyllysine + Thiamin diphosphate (R07602, EC 1.2.4.4). Catalysed by 2-oxoisovalerate dehydrogenase E1 component: pdhB_1, pdhB_2.
Links Thiamin diphosphate + (S)-3-Methyl-2-oxopentanoic acid and 2-Methyl-1-hydroxybutyl-ThPP. (S)-3-Methyl-2-oxopentanoic acid + Thiamin diphosphate <=> 2-Methyl-1-hydroxybutyl-ThPP + CO2 (R07603, EC 1.2.4.4). Catalysed by 2-oxoisovalerate dehydrogenase E1 component: pdhB_1, pdhB_2.
Links 2-Methyl-1-hydroxybutyl-ThPP + Enzyme N6-(lipoyl)lysine and Thiamin diphosphate + [Dihydrolipoyllysine-residue (2-methylpropanoyl)transferase] S-(2-methylbutanoyl)dihydrolipoyllysine. 2-Methyl-1-hydroxybutyl-ThPP + Enzyme N6-(lipoyl)lysine <=> [Dihydrolipoyllysine-residue (2-methylpropanoyl)transferase] S-(2-methylbutanoyl)dihydrolipoyllysine + Thiamin diphosphate (R07604, EC 1.2.4.4). Catalysed by 2-oxoisovalerate dehydrogenase E1 component: pdhB_1, pdhB_2.
[Dihydrolipoyllysine-residue succinyltransferase] S-succinyldihydrolipoyllysine => Succinyl-CoA + Enzyme N6-(dihydrolipoyl)lysine. Succinyl-CoA + Enzyme N6-(dihydrolipoyl)lysine <=> CoA + [Dihydrolipoyllysine-residue succinyltransferase] S-succinyldihydrolipoyllysine (R02570, EC 2.3.1.61). Catalysed by multifunctional 2-oxoglutarate metabolism enzyme: kgd.

## Modules complete in this genome
Glycine cleavage system (M00621)
Pyruvate oxidation, pyruvate => acetyl-CoA (M00307)
Lipoic acid biosynthesis, plants and bacteria, octanoyl-ACP => dihydrolipoyl-E2/H (M00881)
